A KEGG organism pathway
Organism: Thermomicrobium roseum (Prokaryotes > Bacteria > Thermomicrobiota > Thermomicrobium)
Derived from the reference map by orthology, which does not show that the pathway is active here.
Only part of this genome's gene assignments is listed here.

[Reactions]
Benzoyl phosphate => Benzoate. Benzoyl phosphate + H2O <=> Benzoate + Orthophosphate (R01421, EC 3.6.1.7). Catalysed by acylphosphatase: trd_0812.
Vanillate => 3,4-Dihydroxybenzoate. Vanillate + Tetrahydrofolate <=> 3,4-Dihydroxybenzoate + 5-Methyltetrahydrofolate (R10136, EC 2.1.1.341). Catalysed by vanillate/3-O-methylgallate O-demethylase: trd_0424, trd_0901, trd_A0792.
Benzamide => Benzoate. Benzamide + H2O <=> Benzoate + Ammonia (R05590, EC 3.5.1.4). Catalysed by amidase: trd_0173, trd_0510, trd_A0461.
3-O-Methylgallate => Gallate. 3-O-Methylgallate + Tetrahydrofolate <=> Gallate + 5-Methyltetrahydrofolate (R09271, EC 2.1.1.341). Catalysed by vanillate/3-O-methylgallate O-demethylase: trd_0424, trd_0901, trd_A0792.

This pathway is Aminobenzoate degradation - Thermomicrobium roseum.
KEGG pathway tro00627
Class: Metabolism > Xenobiotics biodegradation and metabolism
